Organism: Staphylococcus lloydii. Proteins placed by automatic annotation (unreviewed entries).

Sub-pathway: betaine from betaine aldehyde
Step 1 of 1: betaine-aldehyde dehydrogenase (EC 1.2.1.8); choline dehydrogenase (EC 1.1.99.1). Genes: betA (ISP08_01825, A0A7T1FA88)
  betaine aldehyde + NAD(+) + H2O = glycine betaine + NADH + 2 H(+) [RHEA:15305]
  choline + A = betaine aldehyde + AH2 [RHEA:17433]

Pathway: betaine biosynthesis via choline pathway (amine and polyamine biosynthesis) in Staphylococcus lloydii.
